L-proline biosynthesis in Ameyamaea chiangmaiensis

Class: Amino-acid biosynthesis. Proteins placed by automatic annotation (unreviewed entries).

Sub-pathway: L-glutamate 5-semialdehyde from L-glutamate
Step 1 of 2: glutamate 5-kinase (EC 2.7.2.11). Genes: proB (HUK82_08435, A0A850PD53)
  L-glutamate + ATP = L-glutamyl 5-phosphate + ADP [RHEA:14877]
Step 2 of 2: glutamate-5-semialdehyde dehydrogenase (EC 1.2.1.41). Genes: HUK82_16280 (A0A850PD76)
  L-glutamate 5-semialdehyde + phosphate + NADP(+) = L-glutamyl 5-phosphate + NADPH + H(+) [RHEA:19541]
